Organism: Xanthobacter tagetidis. Proteins placed by automatic annotation (unreviewed entries).

Sub-pathway: 7,8-diaminononanoate from 8-amino-7-oxononanoate (SAM route)
Step 1 of 1: adenosylmethionine--8-amino-7-oxononanoate transaminase (EC 2.6.1.62). Genes: bioA (D9R14_04365, A0A3L7AMP0)
  (8S)-8-amino-7-oxononanoate + S-adenosyl-L-methionine = S-adenosyl-4-methylsulfanyl-2-oxobutanoate + (7R,8S)-7,8-diammoniononanoate [RHEA:16861]

Sub-pathway: biotin from 7,8-diaminononanoate
Step 1 of 2: dethiobiotin synthase (EC 6.3.3.3). Genes: bioD (D9R14_04370, A0A3L7AL26)
  (7R,8S)-7,8-diammoniononanoate + CO2 + ATP = (4R,5S)-dethiobiotin + ADP + phosphate + 3 H(+) [RHEA:15805]
  (7R,8S)-8-amino-7-(carboxyamino)nonanoate + ATP = (4R,5S)-dethiobiotin + ADP + phosphate + H(+) [RHEA:63684]
Step 2 of 2: biotin synthase (EC 2.8.1.6). Genes: bioB (D9R14_04380, A0A3L7AP29)
  (4R,5S)-dethiobiotin + (sulfur carrier)-SH + 2 reduced [2Fe-2S]-[ferredoxin] + 2 S-adenosyl-L-methionine = (sulfur carrier)-H + biotin + 2 5'-deoxyadenosine + 2 L-methionine + 2 oxidized [2Fe-2S]-[ferredoxin] [RHEA:22060]

Not placed at a step:
Member. Genes: bioZ (D9R14_04360, A0A3L7AMD8)
  glutaryl-CoA + malonyl-[ACP] + H(+) = 3-oxo-6-carboxyhexanoyl-[ACP] + CO2 + CoA [RHEA:67904]
  malonyl-[ACP] + an acyl-CoA + H(+) = a 3-oxoacyl-[ACP] + CO2 + CoA [RHEA:44448]

Pathway: biotin biosynthesis (cofactor biosynthesis) in Xanthobacter tagetidis.
